A KEGG organism pathway
Organism: Komagataeibacter rhaeticus (Prokaryotes > Bacteria > Alphaproteobacteria > Komagataeibacter)
Projected from a reference pathway through KEGG orthologs, so not all of it need apply to this organism.

[Reaction sequence 1]
1. L-Glutamate => gamma-L-Glutamyl-L-cysteine. ATP + L-Glutamate + L-Cysteine <=> ADP + Orthophosphate + gamma-L-Glutamyl-L-cysteine (R00894, EC 6.3.2.2). Catalysed by glutamate---cysteine ligase: GWK63_08845.
2. gamma-L-Glutamyl-L-cysteine => Glutathione. ATP + gamma-L-Glutamyl-L-cysteine + Glycine <=> ADP + Orthophosphate + Glutathione (R00497, EC 6.3.2.3). Catalysed by glutathione synthase: gshB (GWK63_03735).

[Further reactions]
* 5-Oxoproline => L-Glutamate. ATP + 5-Oxoproline + 2 H2O <=> ADP + Orthophosphate + L-Glutamate (R00251, EC 3.5.2.9). Catalysed by 5-oxoprolinase (ATP-hydrolysing) subunit A: GWK63_05850; 5-oxoprolinase (ATP-hydrolysing) subunit C: GWK63_05855.
* NADPH + Glutathione disulfide => NADP+ + Glutathione. 2 Glutathione + NADP+ <=> Glutathione disulfide + NADPH + H+ (R00115, EC 1.8.1.7). Catalysed by glutathione reductase (NADPH): gorA (GWK63_03295).
* Glutathione => Glutathione disulfide. Hydrogen peroxide + 2 Glutathione <=> Glutathione disulfide + 2 H2O (R00274, EC 1.11.1.9). Catalysed by glutathione peroxidase: GWK63_03810.
* Glutathione => Cys-Gly + L-Glutamate. Glutathione + H2O <=> Cys-Gly + L-Glutamate (R00494, EC 3.4.19.13). Catalysed by gamma-glutamyltranspeptidase / glutathione hydrolase: GWK63_02975, ggt (GWK63_11465).
* Cys-Gly => Glycine + L-Cysteine. Cys-Gly + H2O <=> L-Cysteine + Glycine (R00899, EC 3.4.11.1). Catalysed by leucyl aminopeptidase: GWK63_04000, GWK63_10810.
* Glutathione + L-Amino acid => (5-L-Glutamyl)-L-amino acid + Cys-Gly. Glutathione + L-Amino acid <=> Cys-Gly + (5-L-Glutamyl)-L-amino acid (R01262, EC 2.3.2.2). Catalysed by gamma-glutamyltranspeptidase / glutathione hydrolase: GWK63_02975, ggt.
* RX + Glutathione => R-S-Glutathione. RX + Glutathione <=> Halide + R-S-Glutathione (R03522, EC 2.5.1.18). Catalysed by glutathione S-transferase: GWK63_02655, GWK63_03030, GWK63_11700, GWK63_11735, GWK63_12835, GWK63_12845, GWK63_13250, GWK63_15515, GWK63_15975.
* R-S-Glutathione => R-S-Cysteinylglycine + L-Glutamate. R-S-Glutathione + H2O <=> R-S-Cysteinylglycine + L-Glutamate (R03916, EC 2.3.2.2). Catalysed by gamma-glutamyltranspeptidase / glutathione hydrolase: GWK63_02975, ggt.
* R-S-Cysteinylglycine => S-Substituted L-cysteine + Glycine. R-S-Cysteinylglycine + H2O <=> S-Substituted L-cysteine + Glycine (R04951, EC 3.4.11.1). Catalysed by leucyl aminopeptidase: GWK63_04000, GWK63_10810.
* NADP+ => NADPH. Isocitrate + NADP+ <=> 2-Oxoglutarate + CO2 + NADPH + H+ (R00267, EC 1.1.1.42). Catalysed by isocitrate dehydrogenase: GWK63_13690.
* NADP+ => NADPH. 6-Phospho-D-gluconate + NADP+ <=> D-Ribulose 5-phosphate + CO2 + NADPH + H+ (R01528, EC 1.1.1.44). Catalysed by 6-phosphogluconate dehydrogenase: gnd (GWK63_01305).
* NADP+ => NADPH. beta-D-Glucose 6-phosphate + NADP+ <=> D-Glucono-1,5-lactone 6-phosphate + NADPH + H+ (R02736, EC 1.1.1.363, 1.1.1.49). Catalysed by glucose-6-phosphate 1-dehydrogenase: GWK63_00820, GWK63_01310, zwf (GWK63_09885).
* L-Ornithine => Putrescine. L-Ornithine <=> Putrescine + CO2 (R00670, EC 4.1.1.17). Catalysed by ornithine decarboxylase: GWK63_00590.
* Putrescine => Spermidine. S-Adenosylmethioninamine + Putrescine <=> 5'-Methylthioadenosine + Spermidine (R01920, EC 2.5.1.16). Catalysed by spermidine synthase: speE (GWK63_02865).
* Cadaverine => Aminopropylcadaverine. S-Adenosylmethioninamine + Cadaverine <=> 5'-Methylthioadenosine + Aminopropylcadaverine (R08359, EC 2.5.1.16). Catalysed by spermidine synthase: speE.

Name of this pathway: Glutathione metabolism - Komagataeibacter rhaeticus
KEGG pathway kre00480
Class: Metabolism > Metabolism of other amino acids

[Modules complete in this genome]
* Glutathione biosynthesis, glutamate => glutathione (M00118)
